Organism: Pseudomonas reidholzensis. Proteins placed by automatic annotation (unreviewed entries).

Sub-pathway: chorismate from D-erythrose 4-phosphate and phosphoenolpyruvate
Step 1 of 7: 3-deoxy-7-phosphoheptulonate synthase (EC 2.5.1.54). Genes: aroF (CCOS865_01940, A0A383RRL0), aroF (CCOS865_02941, A0A383RVK7)
  D-erythrose 4-phosphate + phosphoenolpyruvate + H2O = 7-phospho-2-dehydro-3-deoxy-D-arabino-heptonate + phosphate [RHEA:14717]
Step 2 of 7: 3-dehydroquinate synthase (EC 4.2.3.4). Genes: aroB (CCOS865_05303, A0A383S159)
  7-phospho-2-dehydro-3-deoxy-D-arabino-heptonate = 3-dehydroquinate + phosphate [RHEA:21968]
Step 3 of 7: 3-dehydroquinate dehydratase (EC 4.2.1.10). Genes: aroQ2 (CCOS865_03619, A0A383RW91), aroQ1 (CCOS865_05056, A0A383S1K8)
  3-dehydroquinate = 3-dehydroshikimate + H2O [RHEA:21096]
Step 4 of 7: shikimate dehydrogenase (NADP(+)) (EC 1.1.1.25). Genes: aroE (CCOS865_00103, A0A383RLH4), aroE (CCOS865_03620, A0A383RY38)
  shikimate + NADP(+) = 3-dehydroshikimate + NADPH + H(+) [RHEA:17737]
Step 5 of 7: shikimate kinase (EC 2.7.1.71). Genes: aroK (CCOS865_05302, A0A383S308)
  shikimate + ATP = 3-phosphoshikimate + ADP + H(+) [RHEA:13121]
Step 6 of 7: 3-phosphoshikimate 1-carboxyvinyltransferase (EC 2.5.1.19). Genes: aroA (CCOS865_01667, A0A383RRY8)
  3-phosphoshikimate + phosphoenolpyruvate = 5-O-(1-carboxyvinyl)-3-phosphoshikimate + phosphate [RHEA:21256]
Step 7 of 7: chorismate synthase (EC 4.2.3.5). Genes: aroC (CCOS865_01726, A0A383RRT4)
  5-O-(1-carboxyvinyl)-3-phosphoshikimate = chorismate + phosphate [RHEA:21020]

Pathway: chorismate biosynthesis (metabolic intermediate biosynthesis) in Pseudomonas reidholzensis.
